Nucleotide salvage pathway in Collinsella aerofaciens ERR2230102
Subsystem of AGORA2 Collinsella aerofaciens ERR2230102, a genome-scale metabolic model of Collinsella aerofaciens ERR2230102, version 2.01. It holds 4 reactions and 4 genes.

- Adenine + 5-Phospho-alpha-D-ribose 1-diphosphate → AMP + Diphosphate in the cytosol. Adenine Phosphoribosyltransferase (EC 2.4.2.7, 2.4.2.8), encoded by ERR2230102.contigs.RAST.CDS.1364.
- Guanine + 5-Phospho-alpha-D-ribose 1-diphosphate → GMP + Diphosphate in the cytosol. Guanine Phosphoribosyltransferase (EC 2.4.2.22, 2.4.2.7, 2.4.2.8), encoded by ERR2230102.contigs.RAST.CDS.773.
- Hypoxanthine + 5-Phospho-alpha-D-ribose 1-diphosphate → IMP + Diphosphate in the cytosol. Hypoxanthine Phosphoribosyltransferase (Hypoxanthine) (EC 2.4.2.8), encoded by ERR2230102.contigs.RAST.CDS.773.
- 5-Phospho-alpha-D-ribose 1-diphosphate + uracil → Diphosphate + UMP in the cytosol. uracil phosphoribosyltransferase (EC 2.4.2.9), encoded by (ERR2230102.contigs.RAST.CDS.690 or ERR2230102.contigs.RAST.CDS.1312) and ERR2230102.contigs.RAST.CDS.1312.

Genes: ERR2230102.contigs.RAST.CDS.1364, ERR2230102.contigs.RAST.CDS.773, ERR2230102.contigs.RAST.CDS.690, ERR2230102.contigs.RAST.CDS.1312